GnRH secretion - Cavia porcellus (domestic guinea pig)
KEGG pathway cpoc04929
Organism: Cavia porcellus (domestic guinea pig) (Eukaryotes > Animals > Mammals > Rodents)
Genes are placed on KEGG's reference pathway by orthology. The organism may not use every step.
Class: Organismal Systems > Endocrine system

Hypothalamic gonadotropin-releasing hormone (GnRH) neurons are key regulators of reproduction. They release GnRH into the portal circulation. In turn, GnRH stimulates the pituitary gland to secrete follicle-stimulating hormone and luteinizing hormone (LH) to regulate gonadal functions. Gonadal steroids provide feedback to regulate GnRH release. GnRH neurons express the kisspeptin receptor, GPR 54, and kisspeptins potently stimulate the release of GnRH by depolarising and inducing sustained action potential firing in GnRH neurons. It is also demonstrated that Kisspeptin-GPR54 system positively regulates the GnRH expression  with a time course consistent with activation of Akt and MAP kinase signaling pathways.

Interactions and regulation (reference wiring, genes placed by orthology):
Key: -> activation, -| inhibition, => induced expression, =| repressed expression, --- binding, -+- dissociation, ..> indirect effect, -/- lost interaction, ... state change.
Cacna1g/Cacna1h/Cacna1i is linked to Trpc1/Trpc4/Trpc5 (relation type not given)
Gabbr1/Gabbr2 is linked to Kcnj11 group (Kcnj11, Kcnj3, Kcnj6, Kcnj9, Kcnj5) (relation type not given)
Estradiol-17beta is linked to Kiss1 (relation type not given)
Kiss1 is linked to Kiss1r (relation type not given)
Kiss1r is linked to Gnaq/Gna11, Pik3r1 group (Pik3r1, Pik3r2, Pik3r3, Pik3cd, Pik3cb, Pik3ca) and Arrb2/Arrb1 (relation type not given)
Gnaq/Gna11 is linked to Plcb2 group (Plcb2, Plcb3, Plcb4, Plcb1) (relation type not given)
Plcb2 group is linked to Diacylglycerol and D-myo-Inositol 1,4,5-trisphosphate (relation type not given)
Diacylglycerol is linked to Prkca/Prkcb/Prkcg, Trpc1/Trpc4/Trpc5 and Kcnj11 group (relation type not given)
Prkca/Prkcb/Prkcg is linked to Hras/Kras/Nras and Kcnn1 group (Kcnn1, Kcnn2, Kcnn3, Kcnn4) (relation type not given)
Hras/Kras/Nras is linked to Raf1 (relation type not given)
Raf1 is linked to Map2k1/Map2k2 (relation type not given)
Map2k1/Map2k2 is linked to Mapk1/Mapk3 (relation type not given)
Mapk1/Mapk3 is linked to Gnrh1/Gnrh2p (relation type not given)
D-myo-Inositol 1,4,5-trisphosphate is linked to Itpr1/Itpr2/Itpr3 (relation type not given)
Itpr1/Itpr2/Itpr3 is linked to Calcium cation (relation type not given)
Calcium cation is linked to Prkca/Prkcb/Prkcg (relation type not given)
Arrb2/Arrb1 is linked to Mapk1/Mapk3 (relation type not given)
Pik3r1 group is linked to Akt1/Akt2/Akt3 (relation type not given)
Akt1/Akt2/Akt3 is linked to Gnrh1/Gnrh2p (relation type not given)
Testosterone is linked to Kiss1 (relation type not given)
Estradiol-17beta is linked to Esr2 and Gper1 (relation type not given)
Esr2 is linked to Cacna1g, Cacna1h and Cacna1i (relation type not given)

Genes:
Pik3cd (100720622): phosphatidylinositol 4,5-bisphosphate 3-kinase catalytic subunit delta isoform isoform X1 [K00922; EC 2.7.1.153]
Pik3cb (100727986): phosphatidylinositol 4,5-bisphosphate 3-kinase catalytic subunit beta isoform [K00922; EC 2.7.1.153]
Pik3ca (100735084): LOW QUALITY PROTEIN: phosphatidylinositol 4,5-bisphosphate 3-kinase catalytic subunit alpha isoform [K00922; EC 2.7.1.153]
Pik3r1 (100730242): LOW QUALITY PROTEIN: phosphatidylinositol 3-kinase regulatory subunit alpha [K02649]
Pik3r2 (100734044): phosphatidylinositol 3-kinase regulatory subunit beta [K02649]
Pik3r3 (100734206): phosphatidylinositol 3-kinase regulatory subunit gamma isoform X1 [K02649]
Prkca (100713627): protein kinase C alpha type [K02677; EC 2.7.11.13]
Hras (100735038): GTPase HRas isoform X1 [K02833]
Gper1 (100712743): G-protein coupled estrogen receptor 1 [K04246]
Raf1 (100720110): RAF proto-oncogene serine/threonine-protein kinase isoform X2 [K04366; EC 2.7.11.1]
Map2k1 (100712888): dual specificity mitogen-activated protein kinase kinase 1 isoform X2 [K04368; EC 2.7.12.2]
Map2k2 (100728923): dual specificity mitogen-activated protein kinase kinase 2 [K04369; EC 2.7.12.2]
Mapk1 (100715180): mitogen-activated protein kinase 1 [K04371; EC 2.7.11.24]
Mapk3 (100725692): mitogen-activated protein kinase 3 [K04371; EC 2.7.11.24]
Arrb2 (100716149): LOW QUALITY PROTEIN: beta-arrestin-2 [K04439]
Arrb1 (100731801): beta-arrestin-1 isoform X1 [K04439]
Akt1 (100714724): RAC-alpha serine/threonine-protein kinase [K04456; EC 2.7.11.1]
Akt2 (100719925): RAC-beta serine/threonine-protein kinase [K04456; EC 2.7.11.1]
Akt3 (100724315): LOW QUALITY PROTEIN: RAC-gamma serine/threonine-protein kinase [K04456; EC 2.7.11.1]
Gabbr1 (100170763): gamma-aminobutyric acid type B receptor subunit 1 isoform X1 [K04615]
Gabbr2 (100170764): gamma-aminobutyric acid type B receptor subunit 2 [K04615]
Gnaq (100714586): guanine nucleotide-binding protein G(q) subunit alpha [K04634]
Gna11 (100715351): guanine nucleotide-binding protein subunit alpha-11 [K04635]
Cacna1c (100135490): voltage-dependent L-type calcium channel subunit alpha-1C [K04850]
Cacna1d (100726255): LOW QUALITY PROTEIN: voltage-dependent L-type calcium channel subunit alpha-1D [K04851]
Cacna1f (100720484): voltage-dependent L-type calcium channel subunit alpha-1F [K04853]
Cacna1g (100728128): voltage-dependent T-type calcium channel subunit alpha-1G isoform X22 [K04854]
Cacna1h (100720102): voltage-dependent T-type calcium channel subunit alpha-1H isoform X3 [K04855]
Cacna1i (100735927): LOW QUALITY PROTEIN: voltage-dependent T-type calcium channel subunit alpha-1I [K04856]
Cacna1s (100734741): voltage-dependent L-type calcium channel subunit alpha-1S isoform X1 [K04857]
Kcnn1 (100715012): small conductance calcium-activated potassium channel protein 1 [K04942]
Kcnn2 (100734732): small conductance calcium-activated potassium channel protein 2 [K04943]
Kcnn3 (100733252): small conductance calcium-activated potassium channel protein 3 isoform X1 [K04944]
Kcnn4 (100379254): intermediate conductance calcium-activated potassium channel protein 4 [K04945]
Hcn1 (100732018): potassium/sodium hyperpolarization-activated cyclic nucleotide-gated channel 1 [K04954]
Hcn2 (101787284): LOW QUALITY PROTEIN: potassium/sodium hyperpolarization-activated cyclic nucleotide-gated channel 2 [K04955]
Hcn3 (100716480): potassium/sodium hyperpolarization-activated cyclic nucleotide-gated channel 3 [K04956]
Itpr1 (100713023): inositol 1,4,5-trisphosphate receptor type 1 isoform X1 [K04958]
Itpr2 (100717278): LOW QUALITY PROTEIN: inositol 1,4,5-trisphosphate receptor type 2 [K04959]
Itpr3 (100729184): inositol 1,4,5-trisphosphate receptor type 3 isoform X2 [K04960]
Trpc1 (100713312): short transient receptor potential channel 1 isoform X2 [K04964]
Trpc4 (100233224): short transient receptor potential channel 4 [K04967]
Trpc5 (100719495): short transient receptor potential channel 5 [K04968]
Kcnj3 (100190980): LOW QUALITY PROTEIN: G protein-activated inward rectifier potassium channel 1 [K04997]
Kcnj5 (100722552): G protein-activated inward rectifier potassium channel 4 [K04999]
Kcnj6 (100714547): G protein-activated inward rectifier potassium channel 2 [K05000]
Kcnj9 (100729246): LOW QUALITY PROTEIN: G protein-activated inward rectifier potassium channel 3 [K05002]
Kcnj11 (100135564): ATP-sensitive inward rectifier potassium channel 11 [K05004]
Gnrh1 (100135531): gonadotropin-releasing hormone [K05252]
Gnrh2p (101787136): gonadotropin-releasing hormone [K05252]
Plcb2 (100714143): 1-phosphatidylinositol 4,5-bisphosphate phosphodiesterase beta-2 isoform X4 [K05858; EC 3.1.4.11]
Plcb3 (100727662): 1-phosphatidylinositol 4,5-bisphosphate phosphodiesterase beta-3 isoform X1 [K05858; EC 3.1.4.11]
Plcb4 (100729394): 1-phosphatidylinositol 4,5-bisphosphate phosphodiesterase beta-4 isoform X1 [K05858; EC 3.1.4.11]
Plcb1 (100730572): 1-phosphatidylinositol 4,5-bisphosphate phosphodiesterase beta-1 isoform X1 [K05858; EC 3.1.4.11]
Spp1 (100715233): LOW QUALITY PROTEIN: osteopontin [K06250]
Kras (100716262): GTPase KRas isoform X3 [K07827]
Nras (100135584): GTPase NRas [K07828]
Kiss1r (100725508): KISS1 receptor [K08374]
Lhb (100379534): lutropin subunit beta [K08521]
Cga (100135499): glycoprotein hormones alpha chain [K08522]
Esr2 (100731304): estrogen receptor beta [K08551]
Prkcb (100717697): protein kinase C beta type [K19662; EC 2.7.11.13]
Prkcg (100733947): protein kinase C gamma type isoform X2 [K19663; EC 2.7.11.13]
Kiss1 (100720081): metastasis-suppressor KiSS-1 [K23140]
